Protein biosynthesis > translation elongation > eEF2 mRNA-translocation factor activity > regulatory eEF2 diphthamide-modification > diphthine methyl ester synthase (DPH5)
Lonicera japonica, MapMan bin assignment (PLAZA 5.0)

Identifier: 17.5.2.2.5
Parent bin: Protein biosynthesis > translation elongation > eEF2 mRNA-translocation factor activity > regulatory eEF2 diphthamide-modification

Genes assigned to this bin (1):
- Lj4A797T61
